Transport, Outer Membrane in Streptomyces flavidovirens DSM 40150
Subsystem of EMBL GEMs Streptomyces flavidovirens DSM 40150, a genome-scale metabolic model of Streptomyces flavidovirens DSM 40150. It holds 15 reactions and 2 genes.
The model file names no subsystems; reactions are grouped by the subsystem or pathway that their identifiers have in BiGG, VMH, KEGG or MetaCyc, so a group may be only a fragment of its pathway.

1. 3,4DHBZt2 (3_4DHBZt2)
   3,4-Dihydroxybenzoate [extracellular space] <=> 3,4-Dihydroxybenzoate [periplasm]

2. 4-hydroxybenzaldehyde transport via diffusion (extracellular to periplasm) (4HBALDtex)
   4-Hydroxybenzaldehyde [extracellular space] <=> 4-Hydroxybenzaldehyde [periplasm]
   Genes: WP_028813113.1

3. 4-Hydroxybenzoate transport (extracellular) (4HBZtex)
   4-Hydroxybenzoate [extracellular space] <=> 4-Hydroxybenzoate [periplasm]
   Genes: WP_028813113.1

4. Arsenate transporter (extracellular to periplasm) (ASO4tex)
   Arsenate [extracellular space] <=> Arsenate [periplasm]
   Genes: WP_028813113.1

5. Benzyl alcohol transport via diffusion (extraorganism to periplasm) (BZALCtex)
   Benzyl alcohol [periplasm] <=> Benzyl alcohol [extracellular space]
   Genes: WP_028813113.1

6. Benzoate transport via diffusion (extracellular to periplasm) (BZtex)
   Benzoate [extracellular space] <=> Benzoate [periplasm]
   Genes: WP_028813113.1

7. Deoxyadenosine transport via diffusion (extracellular to periplasm) (DADNtex)
   Deoxyadenosine [extracellular space] <=> Deoxyadenosine [periplasm]

8. Deoxycytidine transport via diffusion (extracellular to periplasm) (DCYTtex)
   Deoxycytidine [extracellular space] <=> Deoxycytidine [periplasm]

9. Guanine transport via diffusion (extracellular to periplasm) (GUAtex)
   Guanine [extracellular space] <=> Guanine [periplasm]
   Genes: WP_028813113.1

10. 4-hydroxyphenylacetate transport via diffusion (extracellular to periplasm) (HPAtex)
   4-Hydroxyphenylacetate [extracellular space] <=> 4-Hydroxyphenylacetate [periplasm]
   Genes: WP_051338202.1

11. KDO(2)-lipid IV A transport via vector (periplasm to extracellular) (K2L4Atex)
   KDO(2)-lipid IV(A) [periplasm] => KDO(2)-lipid IV(A) [extracellular space]

12. Protoheme transport irreversible out via diffusion (periplasm to extracellular) (PHEMEtiex)
   Protoheme [periplasm] => Protoheme [extracellular space]

13. Toluene  outer membrane porin transport (TOLtex)
   Toluene [extracellular space] <=> Toluene [periplasm]
   Genes: WP_028813113.1

14. Vanillin transport via diffusion  extracellular to periplasm (VANLNtex)
   Vanillin [extracellular space] <=> Vanillin [periplasm]

15. Vanillate transport via diffusion  extracellular to periplasm (VANLTtex)
   Vanillate [extracellular space] <=> Vanillate [periplasm]

Genes: WP_028813113.1, WP_051338202.1